Ubiquinone biosynthesis in Strigops habroptila

Class: Cofactor biosynthesis. Proteins placed by automatic annotation (unreviewed entries).

Member: 2-methoxy-6-polyprenyl-1,4-benzoquinol methylase (EC 2.1.1.201). Genes: COQ5 (A0A672UBN5)
  a 2-methoxy-6-(all-trans-polyprenyl)benzene-1,4-diol + S-adenosyl-L-methionine = a 5-methoxy-2-methyl-3-(all-trans-polyprenyl)benzene-1,4-diol + S-adenosyl-L-homocysteine + H(+) [RHEA:28286]
Member: 3-demethylubiquinol 3-O-methyltransferase (EC 2.1.1.64); polyprenyldihydroxybenzoate methyltransferase (EC 2.1.1.114). Genes: COQ3 (A0A672U4B5)
  a 3-demethylubiquinol + S-adenosyl-L-methionine = a ubiquinol + S-adenosyl-L-homocysteine + H(+) [RHEA:44380]
  a 3-demethylubiquinone + S-adenosyl-L-methionine = a ubiquinone + S-adenosyl-L-homocysteine [RHEA:81215]
  a 3,4-dihydroxy-5-(all-trans-polyprenyl)benzoate + S-adenosyl-L-methionine = a 4-hydroxy-3-methoxy-5-(all-trans-polyprenyl)benzoate + S-adenosyl-L-homocysteine + H(+) [RHEA:44452]
Member: 4-hydroxybenzoate polyprenyltransferase (EC 2.5.1.39). Genes: COQ2 (A0A672UD74)
  an all-trans-polyprenyl diphosphate + 4-hydroxybenzoate = a 4-hydroxy-3-(all-trans-polyprenyl)benzoate + diphosphate [RHEA:44504]
  all-trans-decaprenyl diphosphate + 4-hydroxybenzoate = 4-hydroxy-3-(all-trans-decaprenyl)benzoate + diphosphate [RHEA:44564]
  all-trans-nonaprenyl diphosphate + 4-hydroxybenzoate = 4-hydroxy-3-(all-trans-nonaprenyl)benzoate + diphosphate [RHEA:17709]
Member: 4-hydroxybenzoate polyprenyltransferase (EC 2.5.1.39). Genes: UBIAD1 (A0A672U3H8)
  all-trans-decaprenyl diphosphate + 4-hydroxybenzoate = 4-hydroxy-3-(all-trans-decaprenyl)benzoate + diphosphate [RHEA:44564]
  menadiol + (2E,6E,10E)-geranylgeranyl diphosphate = menaquinol-4 + diphosphate [RHEA:74083]
Member: 3-demethoxyubiquinol 3-hydroxylase (EC 1.14.99.60). Genes: COQ7 (A0A672TF69)
  a 5-methoxy-2-methyl-3-(all-trans-polyprenyl)benzene-1,4-diol + AH2 + O2 = a 3-demethylubiquinol + A + H2O [RHEA:50908]
Member: 4-hydroxy-3-methoxy-5-polyprenylbenzoate decarboxylase (EC 4.1.1.130). Genes: COQ4 (A0A672UVN3)
  a 4-hydroxy-3-methoxy-5-(all-trans-polyprenyl)benzoate + H(+) = a 2-methoxy-6-(all-trans-polyprenyl)phenol + CO2 [RHEA:81179]
Member: 2-methoxy-6-polyprenylphenol 4-hydroxylase (EC 1.14.15.46); 4-hydroxy-3-polyprenylbenzoate 5-hydroxylase (EC 1.14.15.45). Genes: COQ6 (A0A672TNJ0)
  a 2-methoxy-6-(all-trans-polyprenyl)phenol + 2 reduced [2Fe-2S]-[ferredoxin] + O2 + 2 H(+) = a 2-methoxy-6-(all-trans-polyprenyl)benzene-1,4-diol + 2 oxidized [2Fe-2S]-[ferredoxin] + H2O [RHEA:81183]
  a 4-hydroxy-3-(all-trans-polyprenyl)benzoate + 2 reduced [2Fe-2S]-[ferredoxin] + O2 + 2 H(+) = a 3,4-dihydroxy-5-(all-trans-polyprenyl)benzoate + 2 oxidized [2Fe-2S]-[ferredoxin] + H2O [RHEA:81195]
Other members. Genes: COQ9 (A0A672TQE3), COQ8A (A0A672V7H5)
